A KEGG organism pathway
Organism: Strix uralensis (Ural owl) (Eukaryotes > Animals > Birds > Strigiformes)
Derived from the reference map by orthology, which does not show that the pathway is active here.
Only part of this genome's gene assignments is listed here.

## Reaction sequence 1
(1) 1-Phosphatidyl-D-myo-inositol => 1-Phosphatidyl-1D-myo-inositol 4-phosphate. ATP + 1-Phosphatidyl-D-myo-inositol <=> ADP + 1-Phosphatidyl-1D-myo-inositol 4-phosphate (R03361, EC 2.7.1.67). Catalysed by phosphatidylinositol 4-kinase A: PI4KA (141951391); phosphatidylinositol 4-kinase B: PI4KB (141936435).
(2) 1-Phosphatidyl-1D-myo-inositol 4-phosphate => 1-Phosphatidyl-D-myo-inositol 4,5-bisphosphate. ATP + 1-Phosphatidyl-1D-myo-inositol 4-phosphate <=> ADP + 1-Phosphatidyl-D-myo-inositol 4,5-bisphosphate (R03469, EC 2.7.1.68). Catalysed by 1-phosphatidylinositol-4-phosphate 5-kinase: PIP5K1C (141935558), PIP5K1A (141936492), PIP5K1B (141937958).
(3) 1-Phosphatidyl-D-myo-inositol 4,5-bisphosphate => D-myo-Inositol 1,4,5-trisphosphate. 1-Phosphatidyl-D-myo-inositol 4,5-bisphosphate + H2O <=> D-myo-Inositol 1,4,5-trisphosphate + 1,2-Diacyl-sn-glycerol (R03435, EC 3.1.4.11). Catalysed by phosphatidylinositol phospholipase C, gamma-1: PLCG1 (141951650), 141952100; phosphatidylinositol phospholipase C, delta: PLCD1 (141943797), PLCD4 (141945379), PLCD3 (141953587); phosphatidylinositol phospholipase C, beta: PLCB4 (141941534), PLCB1 (141941538), PLCB2 (141950378); phosphatidylinositol phospholipase C, gamma-2: PLCG2 (141948618); phosphatidylinositol phospholipase C, epsilon: PLCE1 (141945962); phosphatidylinositol phospholipase C, zeta: PLCZ1 (141943801); phosphatidylinositol phospholipase C, eta: PLCH1 (141947356), PLCH2 (141954041).
(4) D-myo-Inositol 1,4,5-trisphosphate => 1D-myo-Inositol 1,3,4,5-tetrakisphosphate. ATP + D-myo-Inositol 1,4,5-trisphosphate <=> ADP + 1D-myo-Inositol 1,3,4,5-tetrakisphosphate (R03433, EC 2.7.1.127). Catalysed by 1D-myo-inositol-triphosphate 3-kinase: ITPKB (141941333), ITPKA (141943136).

## Reaction sequence 2
(1) 1D-myo-Inositol 1,3,4-trisphosphate => 1D-myo-Inositol 1,3,4,6-tetrakisphosphate. ATP + 1D-myo-Inositol 1,3,4-trisphosphate <=> ADP + 1D-myo-Inositol 1,3,4,6-tetrakisphosphate (R03429, EC 2.7.1.159). Catalysed by inositol-1,3,4-trisphosphate 5/6-kinase / inositol-tetrakisphosphate 1-kinase: ITPK1 (141943421).
(2) 1D-myo-Inositol 1,3,4,6-tetrakisphosphate => 1D-myo-Inositol 1,3,4,5,6-pentakisphosphate. ATP + 1D-myo-Inositol 1,3,4,6-tetrakisphosphate <=> ADP + 1D-myo-Inositol 1,3,4,5,6-pentakisphosphate (R03478, EC 2.7.1.140). Catalysed by inositol-polyphosphate multikinase: IPMK (141945715).
(3) 1D-myo-Inositol 1,3,4,5,6-pentakisphosphate => Phytic acid. Phytic acid + ADP <=> 1D-myo-Inositol 1,3,4,5,6-pentakisphosphate + ATP (R05202, EC 2.7.1.158). Catalysed by inositol-pentakisphosphate 2-kinase: IPPK (141947932).

## Reaction sequence 3 (genes listed for only part of it)
(1) 1D-myo-Inositol 1,3,4,5-tetrakisphosphate => 1D-myo-Inositol 1,3,4-trisphosphate. 1D-myo-Inositol 1,3,4,5-tetrakisphosphate + H2O <=> 1D-myo-Inositol 1,3,4-trisphosphate + Orthophosphate (R03430, EC 3.1.3.56). Catalysed by inositol polyphosphate 5-phosphatase INPP5J/K: INPP5J (141951230), INPP5K (141952488).
(2) 1D-myo-Inositol 1,3,4-trisphosphate => D-myo-Inositol 3,4-bisphosphate. Reaction R03427.
(3) D-myo-Inositol 3,4-bisphosphate => 1D-myo-Inositol 3-phosphate. D-myo-Inositol 3,4-bisphosphate + H2O <=> 1D-myo-Inositol 3-phosphate + Orthophosphate (R04372, EC 3.1.3.66). Catalysed by inositol polyphosphate-4-phosphatase: INPP4A (141939380), INPP4B (141942998).
(4) 1D-myo-Inositol 3-phosphate => myo-Inositol. 1D-myo-Inositol 3-phosphate + H2O <=> myo-Inositol + Orthophosphate (R01187, EC 3.1.3.25). Catalysed by myo-inositol-1(or 4)-monophosphatase: IMPA2 (141947221), IMPA1 (141949710).

## Further reactions
* 1-Phosphatidyl-D-myo-inositol => Inositol 1-phosphate. 1-Phosphatidyl-D-myo-inositol + H2O <=> Inositol 1-phosphate + 1,2-Diacyl-sn-glycerol (R03332, EC 3.1.4.11, 4.6.1.13). Catalysed by phosphatidylinositol phospholipase C, gamma-1: PLCG1, 141952100; 1-phosphatidylinositol phosphodiesterase: 141946647; phosphatidylinositol phospholipase C, delta: PLCD1, PLCD4, PLCD3; phosphatidylinositol phospholipase C, beta: PLCB4, PLCB1, PLCB2; phosphatidylinositol phospholipase C, gamma-2: PLCG2; phosphatidylinositol phospholipase C, epsilon: PLCE1; phosphatidylinositol phospholipase C, zeta: PLCZ1; phosphatidylinositol phospholipase C, eta: PLCH1, PLCH2.
* Inositol 1-phosphate => myo-Inositol. Inositol 1-phosphate + H2O <=> myo-Inositol + Orthophosphate (R01185, EC 3.1.3.25). Catalysed by myo-inositol-1(or 4)-monophosphatase: IMPA2, IMPA1.
* 3-Oxopropanoate => Acetyl-CoA. 3-Oxopropanoate + CoA + NAD+ <=> Acetyl-CoA + CO2 + NADH + H+ (R00705, EC 1.2.1.18, 1.2.1.27). Catalysed by malonate-semialdehyde dehydrogenase (acetylating) / methylmalonate-semialdehyde dehydrogenase: ALDH6A1 (141943306).
* 3-Oxopropanoate => Acetyl-CoA. 3-Oxopropanoate + CoA + NADP+ <=> Acetyl-CoA + CO2 + NADPH + H+ (R00706, EC 1.2.1.18). Catalysed by malonate-semialdehyde dehydrogenase (acetylating) / methylmalonate-semialdehyde dehydrogenase: ALDH6A1.
* Glycerone phosphate => D-Glyceraldehyde 3-phosphate. D-Glyceraldehyde 3-phosphate <=> Glycerone phosphate (R01015, EC 5.3.1.1). Catalysed by triosephosphate isomerase (TIM): TPI1 (141937436).
* 1-Phosphatidyl-D-myo-inositol => 1-Phosphatidyl-1D-myo-inositol 3-phosphate. ATP + 1-Phosphatidyl-D-myo-inositol <=> ADP + 1-Phosphatidyl-1D-myo-inositol 3-phosphate (R03362, EC 2.7.1.137, 2.7.1.154). Catalysed by phosphatidylinositol 3-kinase: PIK3C3 (141937711); phosphatidylinositol-4-phosphate 3-kinase: PIK3C2A (141950113), PIK3C2B (141954283).
* 1-Phosphatidyl-1D-myo-inositol 3-phosphate => 1-Phosphatidyl-D-myo-inositol. 1-Phosphatidyl-1D-myo-inositol 3-phosphate + H2O <=> 1-Phosphatidyl-D-myo-inositol + Orthophosphate (R03363, EC 3.1.3.64, 3.1.3.67). Catalysed by myotubularin: MTM1 (141949081); phosphatidylinositol-3,4,5-trisphosphate 3-phosphatase and dual-specificity protein phosphatase PTEN: PTEN (141945703).
* Phosphatidylinositol-3,4,5-trisphosphate => 1-Phosphatidyl-D-myo-inositol 4,5-bisphosphate. Phosphatidylinositol-3,4,5-trisphosphate + H2O <=> 1-Phosphatidyl-D-myo-inositol 4,5-bisphosphate + Orthophosphate (R04513, EC 3.1.3.67). Catalysed by phosphatidylinositol-3,4,5-trisphosphate 3-phosphatase and dual-specificity protein phosphatase PTEN: PTEN.
* 1-Phosphatidyl-D-myo-inositol 4,5-bisphosphate => 1-Phosphatidyl-1D-myo-inositol 4-phosphate. 1-Phosphatidyl-D-myo-inositol 4,5-bisphosphate + H2O <=> 1-Phosphatidyl-1D-myo-inositol 4-phosphate + Orthophosphate (R04404, EC 3.1.3.36). Catalysed by inositol polyphosphate 5-phosphatase INPP5B/F: OCRL (141949426), INPP5B (141954666); inositol polyphosphate 5-phosphatase INPP5E: INPP5E (141952848); synaptojanin: SYNJ1 (141939112), SYNJ2 (141940926).
* 1-Phosphatidyl-1D-myo-inositol 4-phosphate => 1-Phosphatidyl-1D-myo-inositol 3,4-bisphosphate. ATP + 1-Phosphatidyl-1D-myo-inositol 4-phosphate <=> ADP + 1-Phosphatidyl-1D-myo-inositol 3,4-bisphosphate (R05795, EC 2.7.1.154). Catalysed by phosphatidylinositol-4-phosphate 3-kinase: PIK3C2A, PIK3C2B.
* 1-Phosphatidyl-1D-myo-inositol 3,4-bisphosphate => 1-Phosphatidyl-1D-myo-inositol 3-phosphate. 1-Phosphatidyl-1D-myo-inositol 3,4-bisphosphate + H2O <=> 1-Phosphatidyl-1D-myo-inositol 3-phosphate + Orthophosphate (R07299, EC 3.1.3.66). Catalysed by inositol polyphosphate-4-phosphatase: INPP4A, INPP4B.
* 1-Phosphatidyl-1D-myo-inositol 3-phosphate => 1-Phosphatidyl-1D-myo-inositol 3,5-bisphosphate. ATP + 1-Phosphatidyl-1D-myo-inositol 3-phosphate <=> ADP + 1-Phosphatidyl-1D-myo-inositol 3,5-bisphosphate (R05802, EC 2.7.1.150). Catalysed by 1-phosphatidylinositol-3-phosphate 5-kinase: PIKFYVE (141945220).
* 1-Phosphatidyl-1D-myo-inositol 3,5-bisphosphate => 1-Phosphatidyl-1D-myo-inositol 5-phosphate. 1-Phosphatidyl-1D-myo-inositol 3,5-bisphosphate + H2O <=> 1-Phosphatidyl-1D-myo-inositol 5-phosphate + Orthophosphate (R10928, EC 3.1.3.95). Catalysed by myotubularin: MTM1; myotubularin-related protein 1/2: MTMR2 (141939783), MTMR1 (141949507); myotubularin-related protein 3/4: MTMR3 (141951458), MTMR4 (141952476); myotubularin-related protein 6/7/8: 141939709, 141939719, MTMR7 (141942623), MTMR8 (141949461); myotubularin-related protein 14: MTMR14 (141947641).
* 1-Phosphatidyl-1D-myo-inositol 5-phosphate => 1-Phosphatidyl-D-myo-inositol 4,5-bisphosphate. ATP + 1-Phosphatidyl-1D-myo-inositol 5-phosphate <=> ADP + 1-Phosphatidyl-D-myo-inositol 4,5-bisphosphate (R05803, EC 2.7.1.149). Catalysed by 1-phosphatidylinositol-5-phosphate 4-kinase: PIP4K2A (141942557), PIP4K2B (141953677).
* 1-Phosphatidyl-D-myo-inositol 4,5-bisphosphate => Phosphatidylinositol-3,4,5-trisphosphate. ATP + 1-Phosphatidyl-D-myo-inositol 4,5-bisphosphate <=> ADP + Phosphatidylinositol-3,4,5-trisphosphate (R04545, EC 2.7.1.153). Catalysed by phosphatidylinositol-4,5-bisphosphate 3-kinase catalytic subunit alpha/beta/delta: PIK3CB (141947072), PIK3CA (141947428), PIK3CD (141954059); phosphatidylinositol-4,5-bisphosphate 3-kinase catalytic subunit gamma: PIK3CG (141944033).
* Phosphatidylinositol-3,4,5-trisphosphate => 1-Phosphatidyl-1D-myo-inositol 3,4-bisphosphate. Phosphatidylinositol-3,4,5-trisphosphate + H2O <=> 1-Phosphatidyl-1D-myo-inositol 3,4-bisphosphate + Orthophosphate (R09827, EC 3.1.3.36, 3.1.3.86). Catalysed by inositol polyphosphate 5-phosphatase INPP5B/F: OCRL, INPP5B; phosphatidylinositol-3,4,5-trisphosphate 5-phosphatase 1: INPP5D (141947116); phosphatidylinositol-3,4,5-trisphosphate 5-phosphatase 2: INPPL1 (141939921), 141949467; inositol polyphosphate 5-phosphatase INPP5E: INPP5E; synaptojanin: SYNJ1, SYNJ2.
* 1-Phosphatidyl-1D-myo-inositol 3,5-bisphosphate => 1-Phosphatidyl-1D-myo-inositol 3-phosphate. 1-Phosphatidyl-1D-myo-inositol 3,5-bisphosphate + H2O <=> 1-Phosphatidyl-1D-myo-inositol 3-phosphate + Orthophosphate (R12124, EC 3.1.3.-). Catalysed by phosphatidylinositol 3,5-bisphosphate 5-phosphatase: FIG4 (141940776).
* 1-Phosphatidyl-1D-myo-inositol 4-phosphate => 1-Phosphatidyl-D-myo-inositol. 1-Phosphatidyl-1D-myo-inositol 4-phosphate + H2O <=> 1-Phosphatidyl-D-myo-inositol + Orthophosphate (R11680, EC 3.1.3.-). Catalysed by phosphatidylinositol 4-phosphatase: SACM1L (141939548); phosphatidylinositol 4-phosphatase: INPP5F (141946129).
* D-myo-Inositol 1,4,5-trisphosphate => 1D-myo-Inositol 1,4-bisphosphate. D-myo-Inositol 1,4,5-trisphosphate + H2O <=> 1D-myo-Inositol 1,4-bisphosphate + Orthophosphate (R03394, EC 3.1.3.56). Catalysed by inositol polyphosphate 5-phosphatase INPP5J/K: INPP5J, INPP5K.
* myo-Inositol 4-phosphate => myo-Inositol. myo-Inositol 4-phosphate + H2O <=> myo-Inositol + Orthophosphate (R01186, EC 3.1.3.25). Catalysed by myo-inositol-1(or 4)-monophosphatase: IMPA2, IMPA1.
* D-myo-Inositol 1,4,5-trisphosphate => 1D-myo-Inositol 1,4,5,6-tetrakisphosphate. ATP + D-myo-Inositol 1,4,5-trisphosphate <=> ADP + 1D-myo-Inositol 1,4,5,6-tetrakisphosphate (R05800, EC 2.7.1.151). Catalysed by inositol-polyphosphate multikinase: IPMK.
* 1D-myo-Inositol 1,4,5,6-tetrakisphosphate => 1D-myo-Inositol 1,3,4,5,6-pentakisphosphate. ATP + 1D-myo-Inositol 1,4,5,6-tetrakisphosphate <=> ADP + 1D-myo-Inositol 1,3,4,5,6-pentakisphosphate (R05801, EC 2.7.1.151). Catalysed by inositol-polyphosphate multikinase: IPMK.
* 1D-myo-Inositol 1,3,4,5-tetrakisphosphate => D-myo-Inositol 1,4,5-trisphosphate. 1D-myo-Inositol 1,3,4,5-tetrakisphosphate + H2O <=> D-myo-Inositol 1,4,5-trisphosphate + Orthophosphate (R03434, EC 3.1.3.62). Catalysed by multiple inositol-polyphosphate phosphatase / 2,3-bisphosphoglycerate 3-phosphatase: MINPP1 (141945708).
* 1D-myo-Inositol 1,3,4-trisphosphate => 1D-myo-Inositol 1,3,4,5-tetrakisphosphate. ATP + 1D-myo-Inositol 1,3,4-trisphosphate <=> ADP + 1D-myo-Inositol 1,3,4,5-tetrakisphosphate (R03428, EC 2.7.1.159). Catalysed by inositol-1,3,4-trisphosphate 5/6-kinase / inositol-tetrakisphosphate 1-kinase: ITPK1.
* Phytic acid => 1-Diphosinositol pentakisphosphate. ATP + Phytic acid <=> ADP + 1-Diphosinositol pentakisphosphate (R05799, EC 2.7.4.24). Catalysed by inositol-hexakisphosphate/diphosphoinositol-pentakisphosphate 1-kinase: PPIP5K2 (141937775), PPIP5K1 (141948415).
* 1-Diphosinositol pentakisphosphate => 1D-myo-Inositol 1,5-bis(diphosphate) 2,3,4,6-tetrakisphosphate. ATP + 1-Diphosinositol pentakisphosphate <=> ADP + 1D-myo-Inositol 1,5-bis(diphosphate) 2,3,4,6-tetrakisphosphate (R10548, EC 2.7.4.21). Catalysed by inositol-hexakisphosphate 5-kinase: IP6K2 (141947783), IP6K1 (141947927), IP6K3 (141954470).
* Phytic acid => 5-PP-InsP5. ATP + Phytic acid <=> ADP + 5-PP-InsP5 (R09087, EC 2.7.4.21). Catalysed by inositol-hexakisphosphate 5-kinase: IP6K2, IP6K1, IP6K3.
* 5-PP-InsP5 => 1D-myo-Inositol 1,5-bis(diphosphate) 2,3,4,6-tetrakisphosphate. ATP + 5-PP-InsP5 <=> ADP + 1D-myo-Inositol 1,5-bis(diphosphate) 2,3,4,6-tetrakisphosphate (R08964, EC 2.7.4.24). Catalysed by inositol-hexakisphosphate/diphosphoinositol-pentakisphosphate 1-kinase: PPIP5K2, PPIP5K1.
* D-myo-Inositol 1,3-bisphosphate => Inositol 1-phosphate. D-myo-Inositol 1,3-bisphosphate + H2O <=> Inositol 1-phosphate + Orthophosphate (R03330, EC 3.1.3.64). Catalysed by myotubularin: MTM1.
* 1D-myo-Inositol 3,4,5,6-tetrakisphosphate <=> 1D-myo-Inositol 1,3,4,5,6-pentakisphosphate. ATP + 1D-myo-Inositol 3,4,5,6-tetrakisphosphate <=> ADP + 1D-myo-Inositol 1,3,4,5,6-pentakisphosphate (R03479, EC 2.7.1.134). Catalysed by inositol-1,3,4-trisphosphate 5/6-kinase / inositol-tetrakisphosphate 1-kinase: ITPK1.
* D-Glucose 6-phosphate <=> 1D-myo-Inositol 3-phosphate (R07324, EC 5.5.1.4). Catalysed by myo-inositol-1-phosphate synthase: ISYNA1 (141935511).

This pathway is Inositol phosphate metabolism - Strix uralensis (Ural owl).
KEGG pathway sura00562
Class: Metabolism > Carbohydrate metabolism

## Modules complete in this genome
* Inositol phosphate metabolism, PI=> PIP2 => Ins(1,4,5)P3 => Ins(1,3,4,5)P4 (M00130)
* Inositol phosphate metabolism, Ins(1,3,4)P3 => phytate (M00132)
